Alanine, aspartate and glutamate metabolism - Petaurus breviceps papuanus (sugar glider)
KEGG pathway pbrv00250
Organism: Petaurus breviceps papuanus (sugar glider) (Eukaryotes > Animals > Mammals > other Metatheria)
Projected from a reference pathway through KEGG orthologs, so not all of it need apply to this organism.
Class: Metabolism > Amino acid metabolism

## GABA (gamma-Aminobutyrate) shunt (module M00027, complete in this genome)
(1) L-Glutamate => 4-Aminobutanoate. L-Glutamate <=> 4-Aminobutanoate + CO2 (R00261, EC 4.1.1.15). Catalysed by glutamate decarboxylase: GAD1 (138155430), GAD2 (138159953), 138171308.
(2) 4-Aminobutanoate <=> Succinate semialdehyde. 4-Aminobutanoate + 2-Oxoglutarate <=> Succinate semialdehyde + L-Glutamate (R01648, EC 2.6.1.19). Catalysed by 4-aminobutyrate aminotransferase / (S)-3-amino-2-methylpropionate transaminase: ABAT (138159268).
(3) Succinate semialdehyde => Succinate. Succinate semialdehyde + NAD+ + H2O <=> Succinate + NADH + H+ (R00713, EC 1.2.1.24). Catalysed by succinate-semialdehyde dehydrogenase: ALDH5A1 (138166553).

## Further reactions
* L-Glutamate <=> Ammonia + 2-Oxoglutarate. L-Glutamate + NAD+ + H2O <=> 2-Oxoglutarate + Ammonia + NADH + H+ (R00243, EC 1.4.1.3). Catalysed by glutamate dehydrogenase (NAD(P)+): GLUD1 (138145556).
* L-Glutamate <=> Ammonia + 2-Oxoglutarate. L-Glutamate + NADP+ + H2O <=> 2-Oxoglutarate + Ammonia + NADPH + H+ (R00248, EC 1.4.1.3). Catalysed by glutamate dehydrogenase (NAD(P)+): GLUD1.
* L-Glutamate => L-Glutamine. ATP + L-Glutamate + Ammonia <=> ADP + Orthophosphate + L-Glutamine (R00253, EC 6.3.1.2). Catalysed by glutamine synthetase: GLUL (138150972).
* L-Glutamine => Ammonia + L-Glutamate. L-Glutamine + H2O <=> L-Glutamate + Ammonia (R00256, EC 3.5.1.2, 6.3.5.5). Catalysed by glutaminase: GLS (138147614), GLS2 (138154685); carbamoyl-phosphate synthase / aspartate carbamoyltransferase / dihydroorotase: CAD (138149134).
* Ammonia => Carbamoyl phosphate. 2 ATP + Ammonia + CO2 + H2O <=> 2 ADP + Orthophosphate + Carbamoyl phosphate (R00149, EC 6.3.4.16). Catalysed by carbamoyl-phosphate synthase (ammonia): CPS1 (138151580).
* L-Glutamine => Carbamoyl phosphate. 2 ATP + L-Glutamine + HCO3- + H2O <=> 2 ADP + Orthophosphate + L-Glutamate + Carbamoyl phosphate (R00575, EC 6.3.5.5). Catalysed by carbamoyl-phosphate synthase / aspartate carbamoyltransferase / dihydroorotase: CAD.
* 2-Oxoglutaramate => 2-Oxoglutarate. 2-Oxoglutaramate + H2O <=> 2-Oxoglutarate + Ammonia (R00269, EC 3.5.1.3). Catalysed by omega-amidase: NIT2 (138144042).
* L-Glutamine => D-Glucosamine 6-phosphate. L-Glutamine + D-Fructose 6-phosphate <=> L-Glutamate + D-Glucosamine 6-phosphate (R00768, EC 2.6.1.16). Catalysed by glutamine---fructose-6-phosphate transaminase (isomerizing): GFPT1 (138146811), GFPT2 (138153575).
* L-Glutamine => 5-Phosphoribosylamine. 5-Phosphoribosylamine + Diphosphate + L-Glutamate <=> L-Glutamine + 5-Phospho-alpha-D-ribose 1-diphosphate + H2O (R01072, EC 2.4.2.14). Catalysed by amidophosphoribosyltransferase: PPAT (138175030).
* (S)-1-Pyrroline-5-carboxylate <=> L-Glutamate. (S)-1-Pyrroline-5-carboxylate + NAD+ + 2 H2O <=> L-Glutamate + NADH + H+ (R00707, EC 1.2.1.88). Catalysed by 1-pyrroline-5-carboxylate dehydrogenase: ALDH4A1 (138154392).
* (S)-1-Pyrroline-5-carboxylate <=> L-Glutamate. (S)-1-Pyrroline-5-carboxylate + NADP+ + 2 H2O <=> L-Glutamate + NADPH + H+ (R00708, EC 1.2.1.88). Catalysed by 1-pyrroline-5-carboxylate dehydrogenase: ALDH4A1.
* Citrate => beta-Citryl-L-glutamate. ATP + Citrate + L-Glutamate <=> ADP + Orthophosphate + beta-Citryl-L-glutamate (R10677, EC 6.3.1.17). Catalysed by beta-citrylglutamate/N-acetylaspartylglutamate synthase: RIMKLB (138175639).
* L-Alanine <=> Pyruvate. L-Alanine + 2-Oxoglutarate <=> Pyruvate + L-Glutamate (R00258, EC 2.6.1.2). Catalysed by alanine transaminase: GPT2 (138157092).
* L-Alanine => Pyruvate. L-Alanine + Glyoxylate <=> Pyruvate + Glycine (R00369, EC 2.6.1.44). Catalysed by alanine-glyoxylate transaminase / (R)-3-amino-2-methylpropionate-pyruvate transaminase: AGXT2 (138167365); alanine-glyoxylate transaminase / serine-glyoxylate transaminase / serine-pyruvate transaminase: AGXT (138157832).
* 2-Oxosuccinamate => Oxaloacetate. 2-Oxosuccinamate + H2O <=> Oxaloacetate + Ammonia (R00348, EC 3.5.1.3). Catalysed by omega-amidase: NIT2.
* L-Aspartate <=> Oxaloacetate. L-Aspartate + 2-Oxoglutarate <=> Oxaloacetate + L-Glutamate (R00355, EC 2.6.1.1). Catalysed by aspartate aminotransferase, cytoplasmic: GOT1 (138145545), GOT1L1 (138151836); aspartate aminotransferase, mitochondrial: GOT2 (138160833).
* L-Aspartate => Oxaloacetate. L-Aspartate + H2O + Oxygen <=> Oxaloacetate + Ammonia + Hydrogen peroxide (R00357, EC 1.4.3.2). Catalysed by L-amino-acid oxidase: 138146177.
* D-Aspartate => Oxaloacetate. D-Aspartate + H2O + Oxygen <=> Oxaloacetate + Ammonia + Hydrogen peroxide (R00359, EC 1.4.3.1). Catalysed by D-aspartate oxidase: DDO (138152954).
* L-Asparagine => L-Aspartate. L-Asparagine + H2O <=> L-Aspartate + Ammonia (R00485, EC 3.5.1.1). Catalysed by L-asparaginase / beta-aspartyl-peptidase: ASRGL1 (138144734), 138159806.
* L-Aspartate => N-Acetyl-L-aspartate. Acetyl-CoA + L-Aspartate <=> CoA + N-Acetyl-L-aspartate (R00487, EC 2.3.1.17). Catalysed by aspartate N-acetyltransferase: ASPNAT (138150774).
* N-Acetyl-L-aspartate => L-Aspartate. N-Acetyl-L-aspartate + H2O <=> Acetate + L-Aspartate (R00488, EC 3.5.1.15). Catalysed by aspartoacylase: ASPA (138157618).
* L-Aspartate <=> L-Asparagine. ATP + L-Aspartate + L-Glutamine + H2O <=> AMP + Diphosphate + L-Asparagine + L-Glutamate (R00578, EC 6.3.5.4). Catalysed by asparagine synthase (glutamine-hydrolysing): ASNS (138166024).
* L-Aspartate => N6-(1,2-Dicarboxyethyl)-AMP. GTP + IMP + L-Aspartate <=> GDP + Orthophosphate + N6-(1,2-Dicarboxyethyl)-AMP (R01135, EC 6.3.4.4). Catalysed by adenylosuccinate synthase: ADSS2 (138147002), ADSS1 (138173673).
* N6-(1,2-Dicarboxyethyl)-AMP => Fumarate. N6-(1,2-Dicarboxyethyl)-AMP <=> Fumarate + AMP (R01083, EC 4.3.2.2). Catalysed by adenylosuccinate lyase: ADSL (138173024).
* L-Aspartate => N-Carbamoyl-L-aspartate. Carbamoyl phosphate + L-Aspartate <=> Orthophosphate + N-Carbamoyl-L-aspartate (R01397, EC 2.1.3.2). Catalysed by carbamoyl-phosphate synthase / aspartate carbamoyltransferase / dihydroorotase: CAD.
* L-Aspartate => N-(L-Arginino)succinate. ATP + L-Citrulline + L-Aspartate <=> AMP + Diphosphate + N-(L-Arginino)succinate (R01954, EC 6.3.4.5). Catalysed by argininosuccinate synthase: ASS1 (138147114).
* N-(L-Arginino)succinate => Fumarate. N-(L-Arginino)succinate <=> Fumarate + L-Arginine (R01086, EC 4.3.2.1). Catalysed by argininosuccinate lyase: ASL (138162418).
* N-Acetyl-L-aspartate => N-Acetylaspartylglutamate. ATP + N-Acetyl-L-aspartate + L-Glutamate <=> ADP + Orthophosphate + N-Acetylaspartylglutamate (R10678, EC 6.3.2.41, 6.3.2.42). Catalysed by beta-citrylglutamate/N-acetylaspartylglutamate synthase: RIMKLB; N-acetylaspartylglutamate/N-acetylaspartylglutamylglutamate synthase: RIMKLA (138146342).
* N-Acetylaspartylglutamate => N-Acetyl-L-aspartate. N-Acetylaspartylglutamate + H2O <=> N-Acetyl-L-aspartate + L-Glutamate (R10687, EC 3.4.17.21). Catalysed by glutamate carboxypeptidase II (folate hydrolase 1): 138148357.
* N-Acetylaspartylglutamate => N-Acetylaspartylglutamylglutamate. ATP + N-Acetylaspartylglutamate + L-Glutamate <=> ADP + Orthophosphate + N-Acetylaspartylglutamylglutamate (R10693, EC 6.3.2.42). Catalysed by N-acetylaspartylglutamate/N-acetylaspartylglutamylglutamate synthase: RIMKLA.
* N-Acetylaspartylglutamylglutamate => N-Acetylaspartylglutamate. N-Acetylaspartylglutamylglutamate + H2O <=> N-Acetylaspartylglutamate + L-Glutamate (R10688, EC 3.4.17.21). Catalysed by glutamate carboxypeptidase II (folate hydrolase 1): 138148357.

## Modules complete in this genome
* GABA (gamma-Aminobutyrate) shunt (M00027)
